Organism: Paenibacillus agilis. Proteins placed by automatic annotation (unreviewed entries).

Member: glycerol-3-phosphate dehydrogenase [NAD(P)(+)] (EC 1.1.1.94); glycerol-3-phosphate dehydrogenase (NAD(+)) (EC 1.1.1.8). Genes: gpsA (FPZ44_07270, A0A559IZ24)
  sn-glycerol 3-phosphate + NAD(+) = dihydroxyacetone phosphate + NADH + H(+) [RHEA:11092]
  sn-glycerol 3-phosphate + NADP(+) = dihydroxyacetone phosphate + NADPH + H(+) [RHEA:11096]
Member: heptaprenylglyceryl phosphate synthase (EC 2.5.1.n9). Genes: pcrB (FPZ44_16555, A0A559IQB4)
  sn-glycerol 1-phosphate + all-trans-heptaprenyl diphosphate = 3-heptaprenyl-sn-glycero-1-phosphate + diphosphate [RHEA:33495]

Pathway: glycerophospholipid metabolism (membrane lipid metabolism) in Paenibacillus agilis.
